Organism: Orbilia oligospora ATCC 24927. Proteins placed by automatic annotation (unreviewed entries).

Sub-pathway: malonyl-CoA from acetyl-CoA
Step 1 of 1: biotin carboxylase (EC 6.3.4.14); acetyl-CoA carboxylase (EC 6.4.1.2). Genes: AOL_s00043g613 (G1X4I9)
  N(6)-biotinyl-L-lysyl-[protein] + hydrogencarbonate + ATP = N(6)-carboxybiotinyl-L-lysyl-[protein] + ADP + phosphate + H(+) [RHEA:13501]
  hydrogencarbonate + acetyl-CoA + ATP = malonyl-CoA + ADP + phosphate + H(+) [RHEA:11308]

Pathway: malonyl-CoA biosynthesis (lipid metabolism) in Orbilia oligospora ATCC 24927.
